L-lysine biosynthesis via DAP pathway in Saccharomonospora xinjiangensis XJ-54

Class: Amino-acid biosynthesis. Proteins placed by automatic annotation (unreviewed entries).

Sub-pathway: (S)-tetrahydrodipicolinate from L-aspartate
Step 1 of 4: aspartate kinase (EC 2.7.2.4). Genes: SacxiDRAFT_2451 (I0V3H2)
  L-aspartate + ATP = 4-phospho-L-aspartate + ADP [RHEA:23776]
Step 2 of 4: aspartate-semialdehyde dehydrogenase (EC 1.2.1.11). Genes: asd (SacxiDRAFT_2452, I0V3H3)
  L-aspartate 4-semialdehyde + phosphate + NADP(+) = 4-phospho-L-aspartate + NADPH + H(+) [RHEA:24284]
Step 3 of 4: 4-hydroxy-tetrahydrodipicolinate synthase (EC 4.3.3.7). Genes: dapA (SacxiDRAFT_3655, I0V6U5)
  L-aspartate 4-semialdehyde + pyruvate = (2S,4S)-4-hydroxy-2,3,4,5-tetrahydrodipicolinate + H2O + H(+) [RHEA:34171]
Step 4 of 4: 4-hydroxy-tetrahydrodipicolinate reductase (EC 1.17.1.8). Genes: dapB (SacxiDRAFT_0387, I0UXR1)
  (S)-2,3,4,5-tetrahydrodipicolinate + NAD(+) + H2O = (2S,4S)-4-hydroxy-2,3,4,5-tetrahydrodipicolinate + NADH + H(+) [RHEA:35323]
  (S)-2,3,4,5-tetrahydrodipicolinate + NADP(+) + H2O = (2S,4S)-4-hydroxy-2,3,4,5-tetrahydrodipicolinate + NADPH + H(+) [RHEA:35331]

Sub-pathway: LL-2,6-diaminopimelate from (S)-tetrahydrodipicolinate (succinylase route)
Step 1 of 3: 2,3,4,5-tetrahydropyridine-2,6-dicarboxylate N-succinyltransferase (EC 2.3.1.117). Genes: dapD (SacxiDRAFT_1365, I0V0G3)
  (S)-2,3,4,5-tetrahydrodipicolinate + succinyl-CoA + H2O = (S)-2-succinylamino-6-oxoheptanedioate + CoA [RHEA:17325]

Sub-pathway: DL-2,6-diaminopimelate from LL-2,6-diaminopimelate
Step 1 of 1: diaminopimelate epimerase (EC 5.1.1.7). Genes: dapF (SacxiDRAFT_3443, I0V692)
  (2S,6S)-2,6-diaminopimelate = meso-2,6-diaminopimelate [RHEA:15393]

Sub-pathway: L-lysine from DL-2,6-diaminopimelate
Step 1 of 1: diaminopimelate decarboxylase (EC 4.1.1.20). Genes: lysA (SacxiDRAFT_3154, I0V5F7)
  meso-2,6-diaminopimelate + H(+) = L-lysine + CO2 [RHEA:15101]
